Acetyl-CoA biosynthesis in Venturia nashicola

Class: Metabolic intermediate biosynthesis. Proteins placed by automatic annotation (unreviewed entries).

Sub-pathway: acetyl-CoA from acetate
Step 1 of 2: acetate kinase (EC 2.7.2.1). Genes: E6O75_ATG08336 (A0A4Z1NHJ3)
  acetate + ATP = acetyl phosphate + ADP [RHEA:11352]
